Organism: Punica granatum
Source: MapMan bin assignment (PLAZA 5.0)

Class-C-I (12):
PGR102G0639, PGR119G0022, PGR119G0021, PGR119G2301, PGR119G0009, PGR119G2455, PGR044G2223, PGR119G0081, PGR119G0881, PGR119G0577, PGR119G1733, PGR142G3759

Class-PX (1):
PGR004G1149

Class-P (1):
PGR142G4429

Class-ER (2):
PGR044G1149, PGR042G1027

Class-C-II (3):
PGR031G3486, PGR031G3612, PGR044G1082

Class-C-III (1):
PGR119G2070

Class-C-V (1):
PGR004G0477

Class-C-VI (1):
PGR083G1948

Class-M-I (3):
PGR031G0040, PGR042G1017, PGR042G2034

Class-M-II (1):
PGR102G0618

MapMan bin: Protein homeostasis > protein quality control > smallHsp holdase chaperone activities
Identifier: 19.1.8
Parent bin: Protein homeostasis > protein quality control
Child terms with annotated genes: Protein homeostasis > protein quality control > smallHsp holdase chaperone activities > class-C-I protein (12); Protein homeostasis > protein quality control > smallHsp holdase chaperone activities > class-PX protein (1); Protein homeostasis > protein quality control > smallHsp holdase chaperone activities > class-P protein (1); Protein homeostasis > protein quality control > smallHsp holdase chaperone activities > class-ER protein (2); Protein homeostasis > protein quality control > smallHsp holdase chaperone activities > class-C-II protein (3); Protein homeostasis > protein quality control > smallHsp holdase chaperone activities > class-C-III protein (1); Protein homeostasis > protein quality control > smallHsp holdase chaperone activities > class-C-V protein (1); Protein homeostasis > protein quality control > smallHsp holdase chaperone activities > class-C-VI protein (1); Protein homeostasis > protein quality control > smallHsp holdase chaperone activities > class-M-I protein (3); Protein homeostasis > protein quality control > smallHsp holdase chaperone activities > class-M-II protein (1)
